phytol salvage pathway

Organism: Vitis vinifera
Source: GrapeCyc enzyme list, placed on PMN pathways by enzyme name (computationally predicted pathway/genome database)

Reaction steps:
1. phytol + CTP => H+ + phytyl monophosphate + CDP (EC 2.7.1.182; RXN-7683)
   enzyme: phytol kinase, encoded by Vitvi13g00712
2. phytyl monophosphate + a nucleoside triphosphate => phytyl diphosphate + a nucleoside diphosphate (EC 2.7.4; RXN-7763)
   no enzyme is linked to this step in the database

Genes (1): Vitvi13g00712

Identifier: PWY-5107
Synonyms: phytyl-PP biosynthesis (from phytol); phytyl-diphosphate biosynthesis (from phytol)
Pathway class: Diterpenoid Biosynthesis
Linked pathways: phytyl diphosphate -> vitamin E biosynthesis (tocopherols) -> phylloquinol biosynthesis; phytol -> chlorophyll a degradation I
Evidence in the reference record: experimental
References: PMID 16306049, 16361393

Summary (from the reference record of this pathway):
General Information: During senescence chlorophyll is degraded by chlorophyllase. This results in the release of large amounts of chlorophyllide and phytol. Although the degradation pathway of chlorophyllide (see chlorophyll a degradation I) has been the subject of a number of studies, the fate of phytol is not so clear. It has been shown that chlorophyll degradation is linked to vitamin E biosynthesis (tocopherols) during senescence, prompting the hypothesis that phytol released from chlorophyll might be channeled into tocopherol synthesis via a salvage pathway. This view was further supported by the phenotype of the Arabidopsis phytol kinase mutant vte5-1. Blocking the first step of phytol salvage, the mutant seed tocopherol levels were reduced to 20% of the wild type[PMID 16361393]. Feeding experiments of Arabidopsis seedlings with radioactive phytol have indeed shown that, besides chlorophyll, free phytol is incorporated into tocopherol and a variety of undefined lipid esters [PMID 16306049]. Moreover, although it is unlikely that large amounts of phytol released from chlorophyll degradation be incorporated into phylloquinone, this compound was nevertheless identified as a product of phytol recycling along with the other lipid esters [PMID 16306049]. Enzymatic steps: Although both enzyme activities required for this pathway (phytol kinase and phytyl-P kinase activities) have been detected in plants, only the enzymes catalyzing the phytol kinase reaction has been isolated: a mutant involved in tocopherol biosynthesis in Arabidopsis (vte5-1) has been shown to be affected in phytyl-P formation. The gene affected by the mutation was subsequently shown to encode a protein with phytol kinase activity when heterologously expressed in E. coli[PMID 16361393].
